Organism: Polaromonas naphthalenivorans CJ2. Proteins placed by automatic annotation (unreviewed entries).

Sub-pathway: 5-phospho-alpha-D-ribose 1-diphosphate from D-ribose 5-phosphate (route I)
Step 1 of 1: ribose-phosphate diphosphokinase (EC 2.7.6.1). Genes: prs (Pnap_0899, A1VKN8)
  D-ribose 5-phosphate + ATP = 5-phospho-alpha-D-ribose 1-diphosphate + AMP + H(+) [RHEA:15609]

Pathway: 5-phospho-alpha-D-ribose 1-diphosphate biosynthesis (metabolic intermediate biosynthesis) in Polaromonas naphthalenivorans CJ2.
